Benzoate degradation - Enterococcus gilvus
KEGG pathway egv00362
Organism: Enterococcus gilvus (Prokaryotes > Bacteria > Bacilli > Enterococcus)
Genes are placed on KEGG's reference pathway by orthology. The organism may not use every step.
Class: Metabolism > Xenobiotics biodegradation and metabolism

[Reactions]
  Catechol => 2-Hydroxymuconate semialdehyde. Catechol + Oxygen <=> 2-Hydroxymuconate semialdehyde (R00816, EC 1.13.11.2). Catalysed by catechol 2,3-dioxygenase: EGCR1_08680, EGCR1_11625.
  2-Hydroxymuconate <=> gamma-Oxalocrotonate (R03966, EC 5.3.2.6). Catalysed by 4-oxalocrotonate tautomerase: EGCR1_07735, EGCR1_00815.
  2-Carboxy-2,5-dihydro-5-oxofuran-2-acetate <=> 2-Oxo-2,3-dihydrofuran-5-acetate. 2-Carboxy-2,5-dihydro-5-oxofuran-2-acetate <=> 2-Oxo-2,3-dihydrofuran-5-acetate + CO2 (R03470, EC 4.1.1.44). Catalysed by 4-carboxymuconolactone decarboxylase: EGCR1_15445.
  Acetoacetyl-CoA => Acetyl-CoA. 2 Acetyl-CoA <=> CoA + Acetoacetyl-CoA (R00238, EC 2.3.1.9). Catalysed by acetyl-CoA C-acetyltransferase: EGCR1_13025.
  3-Sulfocatechol => 2-Hydroxymuconate. 3-Sulfocatechol + Oxygen + H2O <=> 2-Hydroxymuconate + Sulfite (R07795, EC 1.13.11.2). Catalysed by catechol 2,3-dioxygenase: EGCR1_08680, EGCR1_11625.
